Protoheme biosynthesis in Vibrio scophthalmi

Class: Porphyrin-containing compound metabolism. Proteins placed by automatic annotation (unreviewed entries).

Sub-pathway: protoheme from protoporphyrin-IX
Step 1 of 1: protoporphyrin ferrochelatase (EC 4.98.1.1); coproporphyrin ferrochelatase (EC 4.99.1.9). Genes: hemH (VSVS05_02045, A0A1C7FDQ0)
  heme b + 2 H(+) = protoporphyrin IX + Fe(2+) [RHEA:22584]
  Fe-coproporphyrin III + 2 H(+) = coproporphyrin III + Fe(2+) [RHEA:49572]

Not placed at a step:
Other members. Genes: VSVS05_02929 (A0A1C7FE43)
